A KEGG organism pathway
Organism: Nocardioides marmotae (Prokaryotes > Bacteria > Actinomycetota > Nocardioides)
Genes are placed on KEGG's reference pathway by orthology. The organism may not use every step.
Only part of this genome's gene assignments is listed here.

[Genes]
- dnaK (HPC71_19235): molecular chaperone DnaK [K04043]
- groL (HPC71_17145): chaperonin GroEL [K04077; EC 5.6.1.7]
- groL (HPC71_17845): chaperonin GroEL [K04077; EC 5.6.1.7]

This pathway is Integrated stress response (ISR) signaling pathway - Nocardioides marmotae.
KEGG pathway nmar04156
Class: Cellular Processes > Cell growth and death
